Thymidylate biosynthesis in Mycobacterium tuberculosis H37Rv

Genome GCF_000195955.2 (Actinomycetota); 5 of 7 orthologous groups present.

- Dcd, dCTP deaminase (COG0717; EC 3.5.4.13): Rv0321 (NP_214835.1, 190 aa)
  dCTP + H2O + H(+) = dUTP + NH4(+)
- Dut, dUTP pyrophosphatase (dUTPase) (COG0756; EC 3.6.1.23): Rv2697c (NP_217213.1, 154 aa)
  dUTP + H2O = dUMP + diphosphate + H(+)
- ThyA, Thymidylate synthase (COG0207; EC 2.1.1.45): Rv2492 (NP_217008.1, 250 aa), Rv2764c (NP_217280.1, 263 aa)
  dUMP + (6R)-5,10-methylene-5,6,7,8-tetrahydrofolate = 7,8-dihydrofolate + dTMP
- ThyX, Thymidylate synthase, FAD-dependent (COG1351; EC 2.1.1.148): Rv2754c (NP_217270.1, 250 aa)
  dUMP + (6R)-5,10-methylene-5,6,7,8-tetrahydrofolate + NADPH + H(+) = dTMP + (6S)-5,6,7,8-tetrahydrofolate + NADP(+)
- Tmk, Thymidylate kinase (COG0125; EC 2.7.4.9): Rv3247c (NP_217764.1, 214 aa)
  dTMP + ATP = dTDP + ADP
Not found in this genome: NrdD (COG1328), Dut2 (COG4508)
